Pathway: Terpenoid backbone biosynthesis - Rhizobium indigoferae
KEGG pathway rif00900
Organism: Rhizobium indigoferae (Prokaryotes > Bacteria > Alphaproteobacteria > Rhizobium)
Genes are placed on KEGG's reference pathway by orthology. The organism may not use every step.
Only part of this genome's gene assignments is listed here.
Class: Metabolism > Metabolism of terpenoids and polyketides

C5 isoprenoid biosynthesis, non-mevalonate pathway (module M00096, partly present):
1) D-Glyceraldehyde 3-phosphate + Pyruvate <=> 1-Deoxy-D-xylulose 5-phosphate. Pyruvate + D-Glyceraldehyde 3-phosphate <=> 1-Deoxy-D-xylulose 5-phosphate + CO2 (R05636, EC 2.2.1.7). Catalysed by 1-deoxy-D-xylulose-5-phosphate synthase: dxs (U5G49_000599).
2) 1-Deoxy-D-xylulose 5-phosphate => 2-C-Methyl-D-erythritol 4-phosphate. 2-C-Methyl-D-erythritol 4-phosphate + NADP+ <=> 1-Deoxy-D-xylulose 5-phosphate + NADPH + H+ (R05688, EC 1.1.1.267). Catalysed by 1-deoxy-D-xylulose-5-phosphate reductoisomerase: dxr (U5G49_004027).
3) 2-C-Methyl-D-erythritol 4-phosphate => 4-(Cytidine 5'-diphospho)-2-C-methyl-D-erythritol. 2-C-Methyl-D-erythritol 4-phosphate + CTP <=> 4-(Cytidine 5'-diphospho)-2-C-methyl-D-erythritol + Diphosphate (R05633, EC 2.7.7.60). Catalysed by 2-C-methyl-D-erythritol 4-phosphate cytidylyltransferase / 2-C-methyl-D-erythritol 2,4-cyclodiphosphate synthase: U5G49_001828.
4) 4-(Cytidine 5'-diphospho)-2-C-methyl-D-erythritol => 2-Phospho-4-(cytidine 5'-diphospho)-2-C-methyl-D-erythritol. 4-(Cytidine 5'-diphospho)-2-C-methyl-D-erythritol + ATP <=> 2-Phospho-4-(cytidine 5'-diphospho)-2-C-methyl-D-erythritol + ADP (R05634, EC 2.7.1.148). Catalysed by 4-diphosphocytidyl-2-C-methyl-D-erythritol kinase: U5G49_000562.
5) 2-Phospho-4-(cytidine 5'-diphospho)-2-C-methyl-D-erythritol => 2-C-Methyl-D-erythritol 2,4-cyclodiphosphate. 2-Phospho-4-(cytidine 5'-diphospho)-2-C-methyl-D-erythritol <=> 2-C-Methyl-D-erythritol 2,4-cyclodiphosphate + CMP (R05637, EC 4.6.1.12). Catalysed by 2-C-methyl-D-erythritol 4-phosphate cytidylyltransferase / 2-C-methyl-D-erythritol 2,4-cyclodiphosphate synthase: U5G49_001828.
6) 2-C-Methyl-D-erythritol 2,4-cyclodiphosphate => 1-Hydroxy-2-methyl-2-butenyl 4-diphosphate. 2-C-Methyl-D-erythritol 2,4-cyclodiphosphate + 2 Reduced ferredoxin <=> 1-Hydroxy-2-methyl-2-butenyl 4-diphosphate + H2O + 2 Oxidized ferredoxin (R08689, EC 1.17.7.1). Catalysed by (E)-4-hydroxy-3-methylbut-2-enyl-diphosphate synthase: ispG (U5G49_004282). Alternatively: 1-Hydroxy-2-methyl-2-butenyl 4-diphosphate + H2O + Oxidized flavodoxin <=> 2-C-Methyl-D-erythritol 2,4-cyclodiphosphate + Reduced flavodoxin (R10859, EC 1.17.7.3). Catalysed by (E)-4-hydroxy-3-methylbut-2-enyl-diphosphate synthase: ispG.
7) 1-Hydroxy-2-methyl-2-butenyl 4-diphosphate => Isopentenyl diphosphate. 1-Hydroxy-2-methyl-2-butenyl 4-diphosphate + 2 Reduced ferredoxin + 2 H+ <=> Isopentenyl diphosphate + 2 Oxidized ferredoxin + H2O (R05884, EC 1.17.7.4). Catalysed by 4-hydroxy-3-methylbut-2-en-1-yl diphosphate reductase: ispH (U5G49_000643).
8) Isopentenyl diphosphate <=> Dimethylallyl diphosphate. Reaction R01123.

C10-C20 isoprenoid biosynthesis, bacteria (module M00364, partly present):
1) Dimethylallyl diphosphate + Isopentenyl diphosphate => Geranyl diphosphate. Dimethylallyl diphosphate + Isopentenyl diphosphate <=> Diphosphate + Geranyl diphosphate (R01658, EC 2.5.1.1). Catalysed by farnesyl diphosphate synthase: U5G49_004277.
2) Geranyl diphosphate + Isopentenyl diphosphate => trans,trans-Farnesyl diphosphate. Geranyl diphosphate + Isopentenyl diphosphate <=> Diphosphate + trans,trans-Farnesyl diphosphate (R02003, EC 2.5.1.10). Catalysed by farnesyl diphosphate synthase: U5G49_004277.
3) trans,trans-Farnesyl diphosphate + Isopentenyl diphosphate => Geranylgeranyl diphosphate. Reaction R02061.

Further reactions:
  Acetyl-CoA <=> Acetoacetyl-CoA. 2 Acetyl-CoA <=> CoA + Acetoacetyl-CoA (R00238, EC 2.3.1.9). Catalysed by acetyl-CoA C-acetyltransferase: U5G49_000227, U5G49_004270.
  1-Hydroxy-2-methyl-2-butenyl 4-diphosphate => Dimethylallyl diphosphate. Dimethylallyl diphosphate + 2 Oxidized ferredoxin + H2O <=> 1-Hydroxy-2-methyl-2-butenyl 4-diphosphate + 2 Reduced ferredoxin + 2 H+ (R08210, EC 1.17.7.4). Catalysed by 4-hydroxy-3-methylbut-2-en-1-yl diphosphate reductase: ispH.
  trans,trans-Farnesyl diphosphate => di-trans,poly-cis-Undecaprenyl diphosphate. trans,trans-Farnesyl diphosphate + 8 Isopentenyl diphosphate <=> di-trans,poly-cis-Undecaprenyl diphosphate + 8 Diphosphate (R06447, EC 2.5.1.31). Catalysed by undecaprenyl diphosphate synthase: U5G49_001798.
  trans,trans-Farnesyl diphosphate => all-trans-Octaprenyl diphosphate. trans,trans-Farnesyl diphosphate + 5 Isopentenyl diphosphate <=> all-trans-Octaprenyl diphosphate + 5 Diphosphate (R09248, EC 2.5.1.90). Catalysed by octaprenyl-diphosphate synthase: U5G49_000564.
